# Cytoskeleton in muscle cells - Dichomitus squalens
KEGG pathway dsq04820
Organism: Dichomitus squalens (Eukaryotes > Fungi > Basidiomycetes > Agaricomycetes)
Projected from a reference pathway through KEGG orthologs, so not all of it need apply to this organism.
Class: Cellular Processes > Cell motility

Genes
  DICSQDRAFT_161018: aminophospholipid-transporting P-type ATPase [K01539; EC 7.2.2.13]
  DICSQDRAFT_110606: sodium-potassium ATPase [K01539; EC 7.2.2.13]
  DICSQDRAFT_156959: calcium ATPase transmembrane domain M-containing protein [K01539; EC 7.2.2.13]
  DICSQDRAFT_47382: sodium-potassium ATPase [K01539; EC 7.2.2.13]
  DICSQDRAFT_38851: F-actin capping protein alpha subunit [K10364]
  DICSQDRAFT_99765: f-actin capping protein beta subunit [K10365]
  DICSQDRAFT_96763: enolase [K01689; EC 4.2.1.11]
  DICSQDRAFT_82632: AMP deaminase [K01490; EC 3.5.4.6]
